UDP-alpha-D-xylose biosynthesis in Pedobacter polaris

Class: Nucleotide-sugar biosynthesis. Proteins placed by automatic annotation (unreviewed entries).

Other members. Genes: FA048_19035 (A0A4U1CD20)
